# Pantothenate and CoA biosynthesis - Gigantopelta aegis (peltospirid snail)
KEGG pathway gae00770
Organism: Gigantopelta aegis (peltospirid snail) (Eukaryotes > Animals > other Protostomes > Mollusks)
Derived from the reference map by orthology, which does not show that the pathway is active here.
Class: Metabolism > Metabolism of cofactors and vitamins

## Coenzyme A biosynthesis, pantothenate => CoA (module M00120, complete in this genome)
1) Pantothenate => D-4'-Phosphopantothenate. ATP + Pantothenate <=> ADP + D-4'-Phosphopantothenate (R03018, EC 2.7.1.33). Catalysed by type II pantothenate kinase: 121383116.
2) D-4'-Phosphopantothenate => (R)-4'-Phosphopantothenoyl-L-cysteine. ATP + D-4'-Phosphopantothenate + L-Cysteine <=> AMP + Diphosphate + (R)-4'-Phosphopantothenoyl-L-cysteine (R04230, EC 6.3.2.51). Catalysed by phosphopantothenate---cysteine ligase (ATP): 121373726.
3) (R)-4'-Phosphopantothenoyl-L-cysteine => Pantetheine 4'-phosphate. (R)-4'-Phosphopantothenoyl-L-cysteine <=> Pantetheine 4'-phosphate + CO2 (R03269, EC 4.1.1.36). Catalysed by phosphopantothenoylcysteine decarboxylase: 121379489.
4) Pantetheine 4'-phosphate <=> Dephospho-CoA. ATP + Pantetheine 4'-phosphate <=> Diphosphate + Dephospho-CoA (R03035, EC 2.7.7.3). Catalysed by phosphopantetheine adenylyltransferase / dephospho-CoA kinase: 121388360.
5) Dephospho-CoA => CoA. ATP + Dephospho-CoA <=> ADP + CoA (R00130, EC 2.7.1.24). Catalysed by phosphopantetheine adenylyltransferase / dephospho-CoA kinase: 121388360.

## Pyrimidine degradation, uracil => beta-alanine, thymine => 3-aminoisobutanoate (module M00046, complete in this genome)
1) Uracil <=> 5,6-Dihydrouracil. 5,6-Dihydrouracil + NADP+ <=> Uracil + NADPH + H+ (R00978, EC 1.3.1.2). Catalysed by dihydropyrimidine dehydrogenase (NADP+): 121375609.
2) 5,6-Dihydrouracil => 3-Ureidopropionate. 5,6-Dihydrouracil + H2O <=> 3-Ureidopropionate (R02269, EC 3.5.2.2). Catalysed by dihydropyrimidinase: 121381245.
3) 3-Ureidopropionate => beta-Alanine. 3-Ureidopropionate + H2O <=> beta-Alanine + CO2 + Ammonia (R00905, EC 3.5.1.6). Catalysed by beta-ureidopropionase: 121367885.
4) New starting compound: Thymine => (R)-5,6-Dihydrothymine. (R)-5,6-Dihydrothymine + NADP+ <=> Thymine + NADPH + H+ (R01415, EC 1.3.1.2). Catalysed by dihydropyrimidine dehydrogenase (NADP+): 121375609.
5) (R)-5,6-Dihydrothymine => (R)-3-Ureidoisobutyrate. (R)-5,6-Dihydrothymine + H2O <=> (R)-3-Ureidoisobutyrate (R03055, EC 3.5.2.2). Catalysed by dihydropyrimidinase: 121381245.
6) (R)-3-Ureidoisobutyrate => (R)-3-Amino-2-methylpropanoate. (R)-3-Ureidoisobutyrate + H2O <=> (R)-3-Amino-2-methylpropanoate + CO2 + Ammonia (R04666, EC 3.5.1.6). Catalysed by beta-ureidopropionase: 121367885.

## Further reactions
L-Valine <=> 3-Methyl-2-oxobutanoic acid. L-Valine + 2-Oxoglutarate <=> 3-Methyl-2-oxobutanoic acid + L-Glutamate (R01214, EC 2.6.1.42). Catalysed by branched-chain amino acid aminotransferase: 121381074, 121391280.
L-Aspartate => beta-Alanine. L-Aspartate <=> beta-Alanine + CO2 (R00489, EC 4.1.1.11). Catalysed by sulfinoalanine decarboxylase / aspartate 1-decarboxylase: 121367759, 121385004.
Spermine => 3-Aminopropanal. Spermine + Oxygen + H2O <=> Spermidine + 3-Aminopropanal + Hydrogen peroxide (R09076, EC 1.5.3.17). Catalysed by polyamine oxidase: 121377312.
3-Aminopropanal => beta-Alanine. 3-Aminopropanal + NAD+ + H2O <=> beta-Alanine + NADH + H+ (R00904, EC 1.2.1.3). Catalysed by aldehyde dehydrogenase (NAD+): 121370656, 121384796, 121392171.
CoA + Apo-[acyl-carrier protein] => Acyl-carrier protein + Adenosine 3',5'-bisphosphate. CoA + Apo-[acyl-carrier protein] <=> Adenosine 3',5'-bisphosphate + Acyl-carrier protein (R01625, EC 2.7.8.-). Catalysed by 4'-phosphopantetheinyl transferase: 121374296.
Pantetheine => Pantetheine 4'-phosphate. ATP + Pantetheine <=> ADP + Pantetheine 4'-phosphate (R02971, EC 2.7.1.33). Catalysed by type II pantothenate kinase: 121383116.
Pantetheine => Pantothenate. Pantetheine + H2O <=> Pantothenate + Cysteamine (R02973, EC 3.5.1.92). Catalysed by pantetheine hydrolase: 121383811, 121390084, 121390479.
N-((R)-Pantothenoyl)-L-cysteine => (R)-4'-Phosphopantothenoyl-L-cysteine. ATP + N-((R)-Pantothenoyl)-L-cysteine <=> ADP + (R)-4'-Phosphopantothenoyl-L-cysteine (R04391, EC 2.7.1.33). Catalysed by type II pantothenate kinase: 121383116.

## Modules complete in this genome
Pyrimidine degradation, uracil => beta-alanine, thymine => 3-aminoisobutanoate (M00046)
Coenzyme A biosynthesis, pantothenate => CoA (M00120)
